Purine salvage in Shewanella oneidensis MR-1

Genome GCF_000146165.2 (Gammaproteobacteria); 4 of 5 orthologous groups present.

- DeoD, Purine-nucleoside phosphorylase (COG0813; EC 2.4.2.1): SO_RS00460 (WP_011070503.1, 236 aa), SO_RS05680 (WP_011071449.1, 236 aa), SO_RS12550 (WP_011072663.1, 234 aa)
  (1) a purine D-ribonucleoside + phosphate = a purine nucleobase + alpha-D-ribose 1-phosphate. (2) a purine 2'-deoxy-D-ribonucleoside + phosphate = a purine nucleobase + 2-deoxy-alpha-D-ribose 1-phosphate
- Apt, Adenine/guanine phosphoribosyltransferases (COG0503; EC 2.4.2.7): SO_RS09275 (WP_011072096.1, 183 aa)
  AMP + diphosphate = 5-phospho-alpha-D-ribose 1-diphosphate + adenine
- HptA, Hypoxanthine-guanine phosphoribosyltransferase (COG0634; EC 2.4.2.8): SO_RS17715 (WP_011073575.1, 176 aa)
  IMP + diphosphate = hypoxanthine + 5-phospho-alpha-D-ribose 1-diphosphate
- Hpt1, Hypoxanthine phosphoribosyltransferase (COG2236; EC  2.4.2.8;EC 2.4.2.22): SO_RS03800 (WP_011071102.1, 188 aa)
  IMP + diphosphate = hypoxanthine + 5-phospho-alpha-D-ribose 1-diphosphate; XMP + diphosphate = xanthine + 5-phospho-alpha-D-ribose 1-diphosphate
Not found in this genome: XapA (COG0005)
